Organism: Sorghum bicolor
Source: MapMan bin assignment (PLAZA 5.0)

Genes assigned to this bin (1):
- LOC8054347 (26.7 kDa heat shock protein, chloroplastic)

MapMan bin: Protein homeostasis > protein quality control > smallHsp holdase chaperone activities > class-P protein
Identifier: 19.1.8.11
Parent bin: Protein homeostasis > protein quality control > smallHsp holdase chaperone activities
